Organism: Pteropus alecto. Proteins placed by automatic annotation (unreviewed entries).

Sub-pathway: N-acetylputrescine from putrescine
Step 1 of 1: diamine N-acetyltransferase (EC 2.3.1.57). Genes: PAL_GLEAN10010531 (L5KNK6)
  an alkane-alpha,omega-diamine + acetyl-CoA = an N-acetylalkane-alpha,omega-diamine + CoA + H(+) [RHEA:11116]
  spermine + acetyl-CoA = N(1)-acetylspermine + CoA + H(+) [RHEA:33099]
  spermidine + acetyl-CoA = N(1)-acetylspermidine + CoA + H(+) [RHEA:28150]

Pathway: putrescine degradation (amine and polyamine degradation) in Pteropus alecto.
